Type X secretion system in Roseococcus microcysteis NIBR12

Genome GCF_014764365.1 (Alphaproteobacteria); 1 of 6 orthologous groups present.

- ChiX, Type X secretion system peptidoglycan hydrolase component ChiX (COG6078): ICW72_RS00385 (WP_191084416.1, 123 aa)
Not found in this genome: ChiW (COG6077), ChiY (COG6079), ChiZ (COG6080), LydA (COG6081), ZliS (COG3926)
